Fluorobenzoate degradation - Microbacterium protaetiae
KEGG pathway mprt00364
Organism: Microbacterium protaetiae (Prokaryotes > Bacteria > Actinomycetota > Microbacterium)
Derived from the reference map by orthology, which does not show that the pathway is active here.
Class: Metabolism > Xenobiotics biodegradation and metabolism

## Reactions
5-Fluoromuconolactone => 2-Maleylacetate. 5-Fluoromuconolactone + H2O <=> 2-Maleylacetate + Hydrofluoric acid (R08120, EC 3.1.1.45). Catalysed by carboxymethylenebutenolidase: ET475_13115.
4-Fluoromuconolactone => 2-Maleylacetate. 4-Fluoromuconolactone + H2O <=> 2-Maleylacetate + Hydrofluoric acid (R08121, EC 3.1.1.45). Catalysed by carboxymethylenebutenolidase: ET475_13115.

## Compounds on the reference map, across all species
Catechol; 2-Maleylacetate; 2-Chlorobenzoate; 2-Fluorobenzoate; 3-Fluorobenzoate; 4-Chlorobenzoate; 4-Fluorobenzoate; 4-Fluorobenzoyl-CoA; 4-Hydroxybenzoyl-CoA; 3,5-Dibromo-4-hydroxybenzoate; Bromoxynil; 4-Chlorobenzoyl-CoA; 2,4-Dichlorobenzoate; 2,4-Dichlorobenzoyl-CoA; Fluorobenzene; 3,5-Dibromo-4-hydroxybenzamide; 2,6-Dibromophenol; 2,6-Dibromohydroquinone; 2-Bromomaleylacetate; 3-Fluorocatechol; 4-Fluorocatechol; 3-Fluoro-cis,cis-muconate; 2-Fluoro-cis,cis-muconate; 4-Fluoromuconolactone; 5-Fluoromuconolactone; 3-Fluorocyclohexadiene-cis,cis-1,2-diol-1-carboxylate; 5-Fluorocyclohexadiene-cis,cis-1,2-diol-1-carboxylate; 4-Fluorocyclohexadiene-cis,cis-1,2-diol-1-carboxylate; 6-Fluorocyclohexadiene-cis,cis-1,2-diol-1-carboxylate; 2-Fluorocyclohexadiene-cis,cis-1,2-diol-1-carboxylate; 4-Fluorocyclohexadiene-cis,cis-1,2-diol; 1-Fluorocyclohexadiene-cis,cis-1,2-diol

## Related pathways
Benzoate degradation
